Reactions with no subsystem in Kushneria aurantia DSM 21353
Subsystem of EMBL GEMs Kushneria aurantia DSM 21353, a genome-scale metabolic model of Kushneria aurantia DSM 21353. It holds 10 reactions and 8 genes.

reaction | equation | compartment | EC | gene rule | PMID
CYSS2 | O-Acetyl-L-serine + Thiosulfate => Acetate + S-Sulfo-L-cysteine | cytosol | 2.5.1.47 | WP_019951674.1 | -
FLDO: NAD(P)H-flavin oxidoreductase | Reduced FMN + Nicotinamide adenine dinucleotide phosphate => FMN + H+ + Nicotinamide adenine dinucleotide phosphate - reduced | cytosol | 1.5.1.39 | - | -
FRNDPR2r_1: Ferredoxin : nadp reductase | H+ + Nicotinamide adenine dinucleotide - reduced + 2 Nicotinamide adenine dinucleotide phosphate + Ferredoxin (reduced form 4:2) => Nicotinamide adenine dinucleotide + 2 Nicotinamide adenine dinucleotide phosphate - reduced + Ferredoxin (oxidized form 4:2) | cytosol | - | WP_019951043.1 | -
GRXR: Glutaredoxin reductase | Glutaredoxin (oxidized) + 2 Reduced glutathione => Glutaredoxin (reduced) + Oxidized glutathione | cytosol | 1.8.4.2 | WP_019950918.1 or WP_019951994.1 or WP_019952890.1 | -
GTHPe_1: Glutathione peroxidase | Oxidized glutathione + 2 H2O <=> 2 Reduced glutathione + Hydrogen peroxide | extracellular space | - | WP_019952030.1 | -
HMGCOASi: Hydroxymethylglutaryl CoA synthase (ir) | Acetoacetyl-CoA + Acetyl-CoA + H2O => Coenzyme A + H+ + Hydroxymethylglutaryl CoA | cytosol | 2.3.3.10 | - | -
PGAMTi: Phosphoglucosamine mutase | D-Glucosamine 6-phosphate => D-Glucosamine 1-phosphate | cytosol | 5.4.2.10 | WP_083920922.1 | -
PGK_1: Phosphoglycerate kinase | 3-Phospho-D-glyceroyl phosphate + ADP <=> 3-Phospho-D-glycerate + ATP | cytosol | - | - | -
SDPTAi: Succinyldiaminopimelate transaminase | L-Glutamate + N-Succinyl-2-L-amino-6-oxoheptanedioate => 2-Oxoglutarate + N-Succinyl-LL-2,6-diaminoheptanedioate | cytosol | 2.6.1.17 | WP_019952025.1 | -
Growth: Biomass reaction | 0.000215957 10-Formyltetrahydrofolate + 0.497466 L-Alanine + 0.000215957 S-Adenosyl-L-methionine + 0.286451 L-Arginine + 0.233442 L-Asparagine + 0.233442 L-Aspartate + 52.4155 ATP + 0.00504062 Calcium + 0.00504062 Chloride + 0.000557809 Coenzyme A + 9.68419e-05 Co2+ + 0.129292 CTP + 0.000686609 Cu2+ + 0.0886878 L-Cysteine + 0.0253397 DATP + 0.0261638 DCTP + 0.0261638 DGTP + 0.0253397 DTTP + 0.000215957 Flavin adenine dinucleotide oxidized + 0.00650293 Fe2+ + 0.00756142 Fe3+ + 0.254849 L-Glutamine + 0.254849 L-Glutamate + 0.59329 Glycine + 0.208303 GTP + 47.0666 H2O + 0.0917461 L-Histidine + 0.281354 L-Isoleucine + 0.189029 Potassium + 0.436303 L-Leucine + 0.332324 L-Lysine + 0.148832 L-Methionine + 0.00840103 Magnesium + 0.000215957 5,10-Methylenetetrahydrofolate + 0.000669178 Mn2+ + 9.68419e-05 Menaquinol 8 + 0.00177318 Nicotinamide adenine dinucleotide + 0.000432883 Nicotinamide adenine dinucleotide phosphate + 0.179414 L-Phenylalanine + 0.214074 L-Proline + 0.000215957 Pyridoxal 5'-phosphate + 0.000215957 Riboflavin + 0.208977 L-Serine + 0.004201 Sulfate + 0.000215957 5,6,7,8-Tetrahydrofolate + 0.000215957 Thiamine diphosphate + 0.245675 L-Threonine + 0.0550478 L-Tryptophan + 0.133541 L-Tyrosine + 0.0968419 Undecaprenyl-diphospho-N-acetylmuramoyl-(N-acetylglucosamine)-L-ala-D-glu-meso-2,6-diaminopimeloyl-D-ala-D-ala + 0.139553 UTP + 0.409798 L-Valine + 0.000330231 Zinc => 52.2462 ADP + 52.2462 H+ + 52.242 Phosphate + 0.749462 Diphosphate | cytosol | - | - | -

Genes: WP_019951674.1, WP_019951043.1, WP_019950918.1, WP_019951994.1, WP_019952890.1, WP_019952030.1, WP_083920922.1, WP_019952025.1